Fructose and mannose metabolism - Dolosigranulum savutiense
KEGG pathway dst00051
Organism: Dolosigranulum savutiense (Prokaryotes > Bacteria > Bacilli > Dolosigranulum)
Genes are placed on KEGG's reference pathway by orthology. The organism may not use every step.
Only part of this genome's gene assignments is listed here.
Class: Metabolism > Carbohydrate metabolism

[Reactions]
* D-Fructose 6-phosphate <=> D-Mannose 6-phosphate. D-Mannose 6-phosphate <=> D-Fructose 6-phosphate (R00772, EC 5.3.1.8). Catalysed by mannose-6-phosphate isomerase: manA (VUQ06_03325).
* D-Fructose 6-phosphate => D-Fructose 1,6-bisphosphate. ATP + D-Fructose 6-phosphate <=> ADP + D-Fructose 1,6-bisphosphate (R00756, EC 2.7.1.11). Catalysed by 6-phosphofructokinase 1: pfkA (VUQ06_07410).
* D-Glyceraldehyde 3-phosphate <=> Glycerone phosphate (R01015, EC 5.3.1.1). Catalysed by triosephosphate isomerase (TIM): tpiA (VUQ06_01385).
* D-Fructose 1-phosphate => D-Fructose 1,6-bisphosphate. ATP + D-Fructose 1-phosphate <=> ADP + D-Fructose 1,6-bisphosphate (R13203, EC 2.7.1.56). Catalysed by 1-phosphofructokinase: pfkB (VUQ06_06415).
* D-Fructose => D-Fructose 1-phosphate. Protein N(pi)-phospho-L-histidine + D-Fructose <=> Protein histidine + D-Fructose 1-phosphate (R03232, EC 2.7.1.202). Catalysed by fructose PTS system EIIA component: VUQ06_02160; fructose PTS system EIIBC or EIIC component: VUQ06_06420.
* D-Mannose => D-Mannose 6-phosphate. Protein N(pi)-phospho-L-histidine + D-Mannose <=> Protein histidine + D-Mannose 6-phosphate (R02630, EC 2.7.1.191). Catalysed by mannose PTS system EIIAB component: VUQ06_03380, VUQ06_03385; mannose PTS system EIIC component: VUQ06_03390; mannose PTS system EIID component: VUQ06_03395.
* Mannitol => D-Mannitol 1-phosphate. Protein N(pi)-phospho-L-histidine + Mannitol <=> Protein histidine + D-Mannitol 1-phosphate (R02704, EC 2.7.1.197). Catalysed by mannitol PTS system EIIA component: VUQ06_01025; mannitol PTS system EIICBA or EIICB component: VUQ06_01035.
